tRNA modification in Aquibium microcysteis NIBR3

Genome GCF_014495845.1 (Alphaproteobacteria); 32 of 67 orthologous groups present.

- DusA, tRNA-dihydrouridine synthase (COG0042; EC 1.3.1.91): IAI54_RS05775 (WP_275403604.1, 340 aa), IAI54_RS06235 (WP_187971528.1, 342 aa)
- MiaA, tRNA A37 N6-isopentenylltransferase MiaA (COG0324; EC 2.5.1.75): IAI54_RS03590 (WP_187971056.1, 325 aa)
- MiaB, tRNA A37 methylthiotransferase MiaB (COG0621; EC 2.8.4.3): IAI54_RS07875 (WP_187971822.1, 437 aa), IAI54_RS18915 (WP_187968668.1, 432 aa), IAI54_RS23750 (WP_187969526.1, 466 aa)
- TsaB, tRNA A37 threonylcarbamoyladenosine modification protein TsaB (COG1214): IAI54_RS23725 (WP_187969521.1, 228 aa)
- TsaC, tRNA A37 threonylcarbamoyladenosine synthetase subunit TsaC/SUA5/YrdC (COG0009; EC 2.7.7.87): IAI54_RS26115 (WP_187969952.1, 326 aa)
- TsaD, tRNA A37 threonylcarbamoyltransferase TsaD (COG0533; EC 2.3.1.234): IAI54_RS19530 (WP_187973248.1, 369 aa)
- TsaE, tRNA A37 threonylcarbamoyladenosine biosynthesis protein TsaE (COG0802): IAI54_RS24485 (WP_187969662.1, 502 aa)
- TrmB, tRNA G46 N7-methylase TrmB (COG0220; EC 2.1.1.33): IAI54_RS23790 (WP_187969534.1, 232 aa)
- TrmD, tRNA G37 N-methylase TrmD (COG0336; EC 2.1.1.228): IAI54_RS19595 (WP_187968785.1, 227 aa)
- MnmA, tRNA U34 2-thiouridine synthase MnmA/TrmU, contains the PP-loop ATPase domain (COG0482; EC 2.8.1.13): IAI54_RS11860 (WP_187973129.1, 392 aa)
- MnmE, tRNA U34 5-carboxymethylaminomethyl modifying GTPase MnmE/TrmE (COG0486): IAI54_RS20505 (WP_187968951.1, 444 aa)
- MnmG, tRNA U34 5-carboxymethylaminomethyl modifying enzyme MnmG/GidA (COG0445): IAI54_RS20500 (WP_187968950.1, 620 aa)
- PcnB, tRNA nucleotidyltransferase/poly(A) polymerase (COG0617; EC 2.7.7.72): IAI54_RS10405 (WP_187972272.1, 423 aa)
- QueG, Epoxyqueuosine reductase QueG (queuosine biosynthesis) (COG1600; EC 1.17.99.6): IAI54_RS24285 (WP_187969624.1, 388 aa)
- SpoU, tRNA G18 (ribose-2'-O)-methylase SpoU (COG0566; EC 2.1.1.34): IAI54_RS02005 (WP_187970768.1, 285 aa), IAI54_RS11815 (WP_187972523.1, 275 aa), IAI54_RS22735 (WP_187969344.1, 283 aa)
- TadA, tRNA(Arg) A34 adenosine deaminase TadA (COG0590; EC 3.5.4.33): IAI54_RS10760 (WP_187972334.1, 151 aa), IAI54_RS16955 (WP_187968321.1, 197 aa)
- RluF, tRNA(Tyr)-35 pseudouridylate synthase RluF (COG1187): IAI54_RS10755 (WP_187972333.1, 748 aa)
- Tgt, Queuine/archaeosine tRNA-ribosyltransferase (COG0343; EC 2.4.2.29): IAI54_RS05645 (WP_187971422.1, 376 aa)
- TilS, tRNA(Ile)-lysidine synthase TilS/MesJ or tRNA-C32 2-thiocytidine synthase TtcA (COG0037; EC 6.3.4.19;EC 2.8.1.-): IAI54_RS08290 (WP_187971893.1, 291 aa), IAI54_RS18465 (WP_275403621.1, 439 aa)
- Trm4, tRNA-C34 or C48 C5-methylase Trm4/Trm9 (COG0144; EC:2.1.1.229;EC 2.1.1.-): IAI54_RS13900 (WP_187972907.1, 429 aa), IAI54_RS20365 (WP_187973261.1, 464 aa)
- Trm7, tRNA-C32/G34 (ribose-2'-O)-methylase Trm7 (COG0293; EC 2.1.1.205): IAI54_RS13940 (WP_187972914.1, 239 aa)
- TrmA, tRNA/tmRNA/rRNA uracil-C5-methylase, TrmA/RlmC/RlmD family (COG2265; EC 2.1.1.35;EC 2.1.1.189;EC 2.1.1.190): IAI54_RS26325 (WP_187969990.1, 416 aa)
- TrmFO, Folate-dependent tRNA-U54 methylase TrmFO/GidA (COG1206; EC 2.1.1.74): IAI54_RS03940 (WP_187971116.1, 473 aa)
- TrmJ, tRNA-C32,U32 (ribose-2'-O)-methylase TrmJ or a related methyltransferase (COG0565; EC 2.1.1.200): IAI54_RS08310 (WP_187971897.1, 283 aa)
- Dcm, tRNA-C38 C5-methylase DNMT2/TRDMT1 (COG0270; EC 2.1.1.204): IAI54_RS14250 (WP_187967830.1, 473 aa), IAI54_RS28870 (WP_235679219.1, 444 aa)
- CmoM, tRNA-U34 5-carboxymethoxyuridine methylase CmoM (COG2227; EC:2.1.1.-): IAI54_RS03475 (WP_187971035.1, 248 aa), IAI54_RS11470 (WP_210321235.1, 449 aa), IAI54_RS12390 (WP_187972622.1, 230 aa), IAI54_RS22535 (WP_187969308.1, 250 aa), IAI54_RS27920 (WP_187970280.1, 252 aa)
- TapT, tRNA-U47 aminocarboxypropyltransferase TapT (COG1187; EC:2.5.1.25): IAI54_RS10755 (WP_187972333.1, 748 aa)
- TrmL, tRNA(Leu) C34 or U34 (ribose-2'-O)-methylase TrmL, contains SPOUT domain (COG0219; EC 2.1.1.207): IAI54_RS10375 (WP_187972266.1, 149 aa)
- TrmN6, tRNA1(Val) A37 N6-methylase TrmN6 (COG4123; EC 2.1.1.223): IAI54_RS14625 (WP_187967903.1, 516 aa), IAI54_RS26055 (WP_187969940.1, 259 aa)
- TrmO, tRNA (Thr-GGU) A37 N6-methylase (COG1720; EC 2.1.1.-): IAI54_RS09395 (WP_187972092.1, 167 aa)
- TruA, tRNA-U38,U39,U40 pseudouridine synthase TruA (COG0101; EC 5.4.99.12): IAI54_RS23385 (WP_187969457.1, 269 aa)
- TruB, tRNA-U55 pseudouridine synthase TruB (COG0130; EC 5.4.99.25): IAI54_RS22545 (WP_187969310.1, 328 aa)
Not found in this genome: MiaE (COG4445), TcdA (COG1179), Bud32 (COG3642), Pcc1 (COG2892), Trm11 (COG1041), MnmC (COG4121), QueA (COG0809), QueC (COG0603), QueD (COG0720), QueE (COG0602), QueFC (COG0780), CCA1 (COG1746), Cgi121 (COG1617), Gcd14 (COG2519), Pus10 (COG1258), SEN2 (COG1676), SelU (COG2603), Tan1 (COG1818), Thg1 (COG4021), TiaS (COG1571), TmcA (COG1444), TmcAL (COG1323), Trl1 (COG5324), Trm5 (COG2520), CmoB (COG0500), TrmK (COG2384), TrmR (COG4122), TrmY (COG1901), Trm1 (COG1867), Trm10 (COG2419), Trm14 (COG0116), TruD (COG0585), Tyw1 (COG0731), Tyw3 (COG1590),  (COG2117)
